DUMP biosynthesis in Bacteroides nordii CL02T12C05

Class: Pyrimidine metabolism. Proteins placed by automatic annotation (unreviewed entries).

Sub-pathway: dUMP from dCTP (dUTP route)
Step 2 of 2: dUTP diphosphatase (EC 3.6.1.23). Genes: dut (HMPREF1068_00603, I9SD23)
  dUTP + H2O = dUMP + diphosphate + H(+) [RHEA:10248]
